Organism: Saccharopolyspora hordei. Proteins placed by automatic annotation (unreviewed entries).

Sub-pathway: 5-phospho-alpha-D-ribose 1-diphosphate from D-ribose 5-phosphate (route I)
Step 1 of 1: ribose-phosphate diphosphokinase (EC 2.7.6.1). Genes: prs (HNR68_000028, A0A853ABW5)
  D-ribose 5-phosphate + ATP = 5-phospho-alpha-D-ribose 1-diphosphate + AMP + H(+) [RHEA:15609]

Pathway: 5-phospho-alpha-D-ribose 1-diphosphate biosynthesis (metabolic intermediate biosynthesis) in Saccharopolyspora hordei.
